Steroid degradation - Thalassospira xiamenensis
KEGG pathway txi00984
Organism: Thalassospira xiamenensis (Prokaryotes > Bacteria > Alphaproteobacteria > Thalassospira)
Projected from a reference pathway through KEGG orthologs, so not all of it need apply to this organism.
Class: Metabolism > Xenobiotics biodegradation and metabolism

[Reactions]
* Testosterone => Androstenedione. Testosterone + NAD+ <=> Androstenedione + NADH + H+ (R01836, EC 1.1.1.51). Catalysed by 3(or 17)beta-hydroxysteroid dehydrogenase: TH3_02810.
* Testosterone => Androstenedione. Testosterone + NADP+ <=> Androstenedione + NADPH + H+ (R01838, EC 1.1.1.51). Catalysed by 3(or 17)beta-hydroxysteroid dehydrogenase: TH3_02810.
* Epiandrosterone => 5alpha-Androstane-3,17-dione. Epiandrosterone + NAD+ <=> 5alpha-Androstane-3,17-dione + NADH + H+ (R09956, EC 1.1.1.51). Catalysed by 3(or 17)beta-hydroxysteroid dehydrogenase: TH3_02810.
* Dehydroepiandrosterone => 5-Androstene-3,17-dione. Dehydroepiandrosterone + NAD+ <=> 5-Androstene-3,17-dione + NADH + H+ (R09957, EC 1.1.1.51). Catalysed by 3(or 17)beta-hydroxysteroid dehydrogenase: TH3_02810.
